MapMan bin: Photosynthesis > photophosphorylation > photosystem II > PS-II complex > component PsbK
Species: Triticum aestivum
Database: MapMan bin assignment (PLAZA 5.0)
Identifier: 1.1.1.2.5
Parent bin: Photosynthesis > photophosphorylation > photosystem II > PS-II complex

Genes assigned to this bin (21):
TraesCS2A03G0562000, TraesCS4D03G0349300, TraesCS1D03G0161300, TraesCS4B03G0183700, TraesCS5D03G1046600, TraesCS2D03G0040500, TraesCS1D03G0482400, TraesCS5A03G0997400, TraesCS5D03G0021000, TraesCS1A03G0929500, TraesCS7B03G0244000, TraesCS6D03G0118500, TraesCS4A03G0390600, TraesCS1D03G0462400, TraesCS6D03G0167900, TraesCS2B03G0861400, TraesCS5D03G1011300, TraesCS5D03G0291400, TraesCS5D03G0252000, TraesCS3B03G0295000, TraesCS5D03G0711700
